Polypeptide chain elongation in Polynucleobacter brandtiae

Class: Protein biosynthesis. Proteins placed by automatic annotation (unreviewed entries).

Other members. Genes: efp (B0G85_0584, A0A2M8VZA9)
